Chorismate biosynthesis in Hephaestia caeni

Class: Metabolic intermediate biosynthesis. Proteins placed by automatic annotation (unreviewed entries).

Sub-pathway: chorismate from D-erythrose 4-phosphate and phosphoenolpyruvate
Step 2 of 7: 3-dehydroquinate synthase (EC 4.2.3.4). Genes: aroB (DFR49_3008, A0A397NHW5)
  7-phospho-2-dehydro-3-deoxy-D-arabino-heptonate = 3-dehydroquinate + phosphate [RHEA:21968]
Step 3 of 7: 3-dehydroquinate dehydratase (EC 4.2.1.10). Genes: aroQ (DFR49_1692, A0A397PLX3)
  3-dehydroquinate = 3-dehydroshikimate + H2O [RHEA:21096]
Step 4 of 7: shikimate dehydrogenase (NADP(+)) (EC 1.1.1.25). Genes: aroE (DFR49_2656, A0A397P5C6)
  shikimate + NADP(+) = 3-dehydroshikimate + NADPH + H(+) [RHEA:17737]
Step 5 of 7: shikimate kinase (EC 2.7.1.71). Genes: aroK (DFR49_3007, A0A397NUP3)
  shikimate + ATP = 3-phosphoshikimate + ADP + H(+) [RHEA:13121]
Step 6 of 7: 3-phosphoshikimate 1-carboxyvinyltransferase (EC 2.5.1.19). Genes: aroA (DFR49_1665, A0A397PDQ0)
  3-phosphoshikimate + phosphoenolpyruvate = 5-O-(1-carboxyvinyl)-3-phosphoshikimate + phosphate [RHEA:21256]
Step 7 of 7: chorismate synthase (EC 4.2.3.5). Genes: aroC (DFR49_2061, A0A397P3L2)
  5-O-(1-carboxyvinyl)-3-phosphoshikimate = chorismate + phosphate [RHEA:21020]
